Pentose phosphate pathway in Thalassococcus profundi

Class: Carbohydrate degradation. Proteins placed by automatic annotation (unreviewed entries).

Sub-pathway: D-ribose 5-phosphate from D-ribulose 5-phosphate (non-oxidative stage)
Step 1 of 1: ribose-5-phosphate isomerase (EC 5.3.1.6). Genes: rpiA (DU478_17970, A0A369TKB9)
  aldehydo-D-ribose 5-phosphate = D-ribulose 5-phosphate [RHEA:14657]

Sub-pathway: D-glyceraldehyde 3-phosphate and beta-D-fructose 6-phosphate from D-ribose 5-phosphate and D-xylulose 5-phosphate (non-oxidative stage)
Step 2 of 3: transaldolase (EC 2.2.1.2). Genes: fsa (DU478_13680, A0A369TKD6)
  D-sedoheptulose 7-phosphate + D-glyceraldehyde 3-phosphate = D-erythrose 4-phosphate + beta-D-fructose 6-phosphate [RHEA:17053]

Sub-pathway: D-ribulose 5-phosphate from D-glucose 6-phosphate (oxidative stage)
Step 1 of 3: glucose-6-phosphate dehydrogenase (NADP(+)) (EC 1.1.1.49); glucose-6-phosphate dehydrogenase [NAD(P)(+)] (EC 1.1.1.363). Genes: zwf (DU478_07880, A0A369TNL9)
  D-glucose 6-phosphate + NADP(+) = 6-phospho-D-glucono-1,5-lactone + NADPH + H(+) [RHEA:15841]
Step 2 of 3: 6-phosphogluconolactonase (EC 3.1.1.31). Genes: pgl (DU478_07885, A0A369TNI0)
  6-phospho-D-glucono-1,5-lactone + H2O = 6-phospho-D-gluconate + H(+) [RHEA:12556]
